Phosphatidylethanolamine biosynthesis in Pseudonocardia petroleophila

Class: Phospholipid metabolism. Proteins placed by automatic annotation (unreviewed entries).

Sub-pathway: phosphatidylethanolamine from CDP-diacylglycerol
Step 2 of 2: phosphatidylserine decarboxylase (EC 4.1.1.65). Genes: psd (H6H00_10835, A0A7G7MNH6)
  a 1,2-diacyl-sn-glycero-3-phospho-L-serine + H(+) = a 1,2-diacyl-sn-glycero-3-phosphoethanolamine + CO2 [RHEA:20828]
